D-alanine biosynthesis in Marinobacter manganoxydans MnI7-9

Class: Amino-acid biosynthesis. Proteins placed by automatic annotation (unreviewed entries).

Sub-pathway: D-alanine from L-alanine
Step 1 of 1: alanine racemase (EC 5.1.1.1). Genes: KYE_18703 (G6YXS0)
  L-alanine = D-alanine [RHEA:20249]
